Organism: Aegotheles bennettii. Proteins placed by automatic annotation (unreviewed entries).

Sub-pathway: 7,8-dihydroneopterin triphosphate from GTP
Step 1 of 1: GTP cyclohydrolase I (EC 3.5.4.16). Genes: Gch1 (AEGBEN_R03481, A0A7K6TVI4)
  GTP + H2O = 7,8-dihydroneopterin 3'-triphosphate + formate + H(+) [RHEA:17473]

Pathway: 7,8-dihydroneopterin triphosphate biosynthesis (cofactor biosynthesis) in Aegotheles bennettii.
